# RNA processing > RNA decay > deadenylation-dependent mechanism

Organism: Ostreococcus lucimarinus
Source: MapMan bin assignment (Mercator4 X4, Ensembl Plants 39)

RNA processing > RNA decay > deadenylation-dependent mechanism > mRNA deadenylation (4):
- OSTLU_43913 (hypothetical protein)
- OSTLU_32751 (hypothetical protein)
- OSTLU_26071 (predicted protein)
- OSTLU_8137 (hypothetical protein)

RNA processing > RNA decay > deadenylation-dependent mechanism > mRNA decapping complex (2):
OSTLU_5662 OSTLU_8926

RNA processing > RNA decay > deadenylation-dependent mechanism > LARP1 XRN4-exoribonuclease cofactor (1):
OSTLU_41993

Identifier: 16.8.3
Parent bin: RNA processing > RNA decay
Child terms with annotated genes: RNA processing > RNA decay > deadenylation-dependent mechanism > mRNA deadenylation (4); RNA processing > RNA decay > deadenylation-dependent mechanism > mRNA decapping complex (2); RNA processing > RNA decay > deadenylation-dependent mechanism > LARP1 XRN4-exoribonuclease cofactor (1)
